Flp/Tad pili in Hippea maritima DSM 10411

Genome GCF_000194135.1 (Campylobacterota); 1 of 12 orthologous groups present.

- TadD, Flp/Tad pilus assembly pilotin TadD, contains TPR repeats (COG5010): HIPMA_RS05275 (WP_013682029.1, 742 aa)
Not found in this genome: CpaA (COG4960), CpaB (COG3745), CpaC (COG4964), CpaE (COG4963), CpaF (COG4962), Flp (COG3847), RcpB (COG6008), TadB (COG4965), TadC (COG2064), TadE (COG4961), TadF (COG6007)
